L-proline degradation into L-glutamate in Roseicyclus elongatus DSM 19469

Class: Amino-acid degradation. Proteins placed by automatic annotation (unreviewed entries).

Sub-pathway: L-glutamate from L-proline
Step 2 of 2: L-glutamate gamma-semialdehyde dehydrogenase (EC 1.2.1.88); proline dehydrogenase (EC 1.5.5.2). Genes: roselon_03086 (W8S551)
  L-glutamate 5-semialdehyde + NAD(+) + H2O = L-glutamate + NADH + 2 H(+) [RHEA:30235]
  L-proline + a quinone = (S)-1-pyrroline-5-carboxylate + a quinol + H(+) [RHEA:23784]
